Valine, leucine and isoleucine degradation in Photobacterium phosphoreum
Subsystem of Photobacterium_phosphoreum_A12_bc58_testmultiplegenomes (TheMEMOLab/SalmonMicrobialGenomeAtlas_SMGA), a genome-scale metabolic model of Photobacterium phosphoreum. It holds 8 reactions and 10 genes.
The model file names no subsystems; reactions are grouped by the subsystem or pathway that their identifiers have in BiGG, VMH, KEGG or MetaCyc, so a group may be only a fragment of its pathway.

1. acetyl CoA propanoyl CoA 2 C acetyltransferase (R_rxn00676), EC 2.3.1.16, 2.3.1.9
   Acetyl-CoA + Propanoyl-CoA ⇌ CoA + 2-Methyl-3-acetoacetyl-CoA  (cytosol)
   Genes: Photobacterium_phosphoreum_A12_bc58__testmultiplegenomes.RAST.CDS.600 or Photobacterium_phosphoreum_A12_bc58__testmultiplegenomes.RAST.CDS.4288 or Photobacterium_phosphoreum_A12_bc58__testmultiplegenomes.RAST.CDS.1546 or Photobacterium_phosphoreum_A12_bc58__testmultiplegenomes.RAST.CDS.1545

2. 2S 3S 3 hydroxy 2 methylbutanoyl CoA NAD plus oxidoreductase (R_rxn02933), EC 1.1.1.178, 1.1.1.35
   NAD+ + (S)-3-Hydroxy-2-methylbutyryl-CoA ⇌ H+ + NADH + 2-Methyl-3-acetoacetyl-CoA  (cytosol)
   Genes: Photobacterium_phosphoreum_A12_bc58__testmultiplegenomes.RAST.CDS.599 or Photobacterium_phosphoreum_A12_bc58__testmultiplegenomes.RAST.CDS.1549 or Photobacterium_phosphoreum_A12_bc58__testmultiplegenomes.RAST.CDS.1547 or Photobacterium_phosphoreum_A12_bc58__testmultiplegenomes.RAST.CDS.1548

3. L Leucine 2 oxoglutarate aminotransferase (R_rxn00806), EC 2.6.1.42, 2.6.1.6, 2.6.1.67
   2-Oxoglutarate + L-Leucine ⇌ L-Glutamate + 4-Methyl-2-oxopentanoate  (cytosol)
   Genes: Photobacterium_phosphoreum_A12_bc58__testmultiplegenomes.RAST.CDS.659

4. L Valine 2 oxoglutarate aminotransferase (R_rxn00903), EC 2.6.1.42, 2.6.1.6
   2-Oxoglutarate + L-Valine ⇌ L-Glutamate + 3-Methyl-2-oxobutanoate  (cytosol)
   Genes: Photobacterium_phosphoreum_A12_bc58__testmultiplegenomes.RAST.CDS.659

5. L Isoleucine 2 oxoglutarate aminotransferase (R_rxn01575), EC 2.6.1.42
   2-Oxoglutarate + L-Isoleucine ⇌ L-Glutamate + (S)-3-Methyl-2-oxopentanoate  (cytosol)
   Genes: Photobacterium_phosphoreum_A12_bc58__testmultiplegenomes.RAST.CDS.659

6. 2S 3S 3 Hydroxy 2 methylbutanoyl CoA hydro liase (R_rxn02934), EC 4.2.1.17
   (S)-3-Hydroxy-2-methylbutyryl-CoA ⇌ H2O + Trans-2-Methylbut-2-enoyl-CoA  (cytosol)
   Genes: Photobacterium_phosphoreum_A12_bc58__testmultiplegenomes.RAST.CDS.1549 or Photobacterium_phosphoreum_A12_bc58__testmultiplegenomes.RAST.CDS.1547 or Photobacterium_phosphoreum_A12_bc58__testmultiplegenomes.RAST.CDS.1548 or Photobacterium_phosphoreum_A12_bc58__testmultiplegenomes.RAST.CDS.599

7. S 3 Hydroxyisobutyryl CoA hydro lyase (R_rxn02949), EC 4.2.1.17
   H2O + 2-Methylprop-2-enoyl-CoA ⇌ (S)-3-Hydroxyisobutyryl-CoA  (cytosol)
   Genes: Photobacterium_phosphoreum_A12_bc58__testmultiplegenomes.RAST.CDS.599 or Photobacterium_phosphoreum_A12_bc58__testmultiplegenomes.RAST.CDS.1549 or Photobacterium_phosphoreum_A12_bc58__testmultiplegenomes.RAST.CDS.1547 or Photobacterium_phosphoreum_A12_bc58__testmultiplegenomes.RAST.CDS.1548

8. S 3 Hydroxyisobutyryl CoA hydrolase (R_rxn03433), EC 3.1.2.4
   H2O + (S)-3-Hydroxyisobutyryl-CoA → H+ + CoA + 3-Hydroxy-2-methylpropanoate  (cytosol)
   Genes: Photobacterium_phosphoreum_A12_bc58__testmultiplegenomes.RAST.CDS.3461

Genes: Photobacterium_phosphoreum_A12_bc58__testmultiplegenomes.RAST.CDS.600, Photobacterium_phosphoreum_A12_bc58__testmultiplegenomes.RAST.CDS.4288, Photobacterium_phosphoreum_A12_bc58__testmultiplegenomes.RAST.CDS.1546, Photobacterium_phosphoreum_A12_bc58__testmultiplegenomes.RAST.CDS.1545, Photobacterium_phosphoreum_A12_bc58__testmultiplegenomes.RAST.CDS.659, Photobacterium_phosphoreum_A12_bc58__testmultiplegenomes.RAST.CDS.599, Photobacterium_phosphoreum_A12_bc58__testmultiplegenomes.RAST.CDS.1549, Photobacterium_phosphoreum_A12_bc58__testmultiplegenomes.RAST.CDS.1547, Photobacterium_phosphoreum_A12_bc58__testmultiplegenomes.RAST.CDS.1548, Photobacterium_phosphoreum_A12_bc58__testmultiplegenomes.RAST.CDS.3461